KDO(2)-lipid A biosynthesis in Mesorhizobium hawassense

Class: Glycolipid biosynthesis. Proteins placed by automatic annotation (unreviewed entries).

Other members. Genes: acpP (DPM33_31030, A0A330H7T5), DPM33_19850 (A0A330HWY2)
